MapMan bin: External stimuli response > pathogen > defense mechanisms > systemic acquired resistance (SAR) > NPR1-interactive transcription factor (TGA)
Species: Daucus carota
Database: MapMan bin assignment (PLAZA 5.0)
Identifier: 26.9.3.1.2
Parent bin: External stimuli response > pathogen > defense mechanisms > systemic acquired resistance (SAR)

Genes assigned to this bin (2):
- DCAR_030075
- DCAR_029986
